Organism: Sus scrofa

Inferred computationally, by protein orthology, from the curated human pathway; names of forms and residue numbers follow that pathway's proteins.

Steps in order:

Step 1. RHOA, RHOB, RHOC and RAC1 bind PKN1, PKN2 or PKN3
Reaction: PKN1-3 [cytosol] + RHOA,RHOB,RHOC,RAC1:GTP [plasma membrane] -> RHOA,RHOB,RHOC,RAC1:GTP:PKN1-3 [plasma membrane]
Where:
  PKN1-3 = any of PKN1, PKN2, PKN3
  RHOA,RHOB,RHOC,RAC1:GTP = complex of GTP, RHOA,RHOB,RHOC,RAC1
  RHOA,RHOB,RHOC,RAC1 = any of RHOA, RHOB, RHOC, RAC1
  RHOA,RHOB,RHOC,RAC1:GTP:PKN1-3 = complex of PKN1-3, RHOA,RHOB,RHOC,RAC1:GTP
References, PMID: 10619026, 14514689, 24128008, 9988689, 21351730, 18006505
Followed by: step 2

Step 2. RHOA,RHOB,RHOC,RAC1:GTP:PKN1,2,3 binds PDPK1:PIP3
Reaction: PDPK1:PIP3 + RHOA,RHOB,RHOC,RAC1:GTP:PKN1-3 -> RHOA,RHOB,RHOC,RAC1:GTP:PKN1-3:PDPK1:PIP3
Takes place in: plasma membrane
Where:
  PDPK1:PIP3 = complex of PDPK1, PIP3
  PIP3 = 1-phosphatidyl-1D-myo-inositol 3,4,5-trisphosphate(7-)
  RHOA,RHOB,RHOC,RAC1:GTP:PKN1-3:PDPK1:PIP3 = complex of PDPK1:PIP3, RHOA,RHOB,RHOC,RAC1:GTP:PKN1-3
References, PMID: 12783890, 10753910
Follows, from another pathway: Activation of RAC1 by the PXN:CRK complex
Followed by: step 3

Step 3. PDPK1 phosphorylates PKN1,2,3
Reaction: RHOA,RHOB,RHOC,RAC1:GTP:PKN1-3:PDPK1:PIP3 [plasma membrane] + ATP [cytosol] -> ADP [cytosol] + PDPK1:PIP3 [plasma membrane] + RHOA,RHOB,RHOC,RAC1:GTP [plasma membrane] + p-T774-PKN1,p-T816-PKN2,p-T718-PKN3 [cytosol]
Enzyme or catalyst: RHOA,RHOB,RHOC,RAC1:GTP:PKN1-3:PDPK1:PIP3 [plasma membrane], protein serine/threonine kinase activity (active unit: PDPK1:PIP3) (EC 2.7.11.-)
Where:
  p-T774-PKN1,p-T816-PKN2,p-T718-PKN3 = any of p-T774-PKN1, p-T816-PKN2, p-T718-PKN3
  p-T774-PKN1: with O-phospho-L-threonine at 774
  p-T816-PKN2: with O-phospho-L-threonine at 816
  p-T718-PKN3: with O-phospho-L-threonine at 718
References, PMID: 12783890, 19723632, 10753910
Followed by: step 7, step 4
Leads on, in another pathway, to: Phosphorylated PKN1 binds androgen receptor (AR)

Step 4. p-T774-PKN1 binds CDC25C
Reaction: CDC25C + p-T774-PKN1 -> p-T774-PKN1:CDC25C
Takes place in: cytosol
Where:
  p-T774-PKN1:CDC25C = complex of CDC25C, p-T774-PKN1
References, PMID: 15791647
Followed by: step 5

Step 5. p-T774-PKN1 phosphorylates CDC25C
Reaction: p-T774-PKN1:CDC25C + ATP -> ADP + p-T774-PKN1 + phospho-CDC25C {O-phospho-L-serine at 216}
Takes place in: cytosol
Enzyme or catalyst: p-T774-PKN1:CDC25C, protein serine/threonine kinase activity (active unit: p-T774-PKN1) (EC 2.7.11.-)
References, PMID: 15791647, 21749319, 11134534
Followed by: step 6
Leads on, in another pathway, to: p-S216-CDC25C translocates to the cytosol

Step 6. Association of p-S216-CDC25C with 14-3-3 proteins
Reaction: phospho-CDC25C {O-phospho-L-serine at 216} + 14-3-3 dimer -> p-S216-CDC25C:14-3-3 protein complex
Takes place in: cytosol
Where:
  14-3-3 dimer = any of YWHAH dimer, YWHAG dimer, SFN dimer, YWHAB dimer, YWHAE dimer
  YWHAH dimer = complex of 2 YWHAH
  YWHAG dimer = complex of 2 YWHAG
  SFN dimer = complex of 2 SFN
  YWHAB dimer = complex of 2 YWHAB
  YWHAE dimer = complex of 2 YWHAE
  p-S216-CDC25C:14-3-3 protein complex = complex of phospho-CDC25C {O-phospho-L-serine at 216}, 14-3-3 dimer
References, PMID: 9278512, 11313932, 9889122, 10330186
Follows, from another pathway: p-S216-CDC25C translocates to the cytosol

Step 7. p-T774-PKN1 phosphorylates PPP1R14A
Reaction: PPP1R14A + ATP -> ADP + phospho-CPI17 (PPP1R14A)
Takes place in: cytosol
Enzyme or catalyst: p-T774-PKN1, protein serine/threonine kinase activity (EC 2.7.11.-)
Where:
  phospho-CPI17 (PPP1R14A): with O-phospho-L-threonine at 38
References, PMID: 17301291, 15003508, 10924361
Followed by: step 8

Step 8. p-T38-PPP1R14A binds MLCP
Reaction: Myosin phosphatase + phospho-CPI17 (PPP1R14A) -> MLCP:p-T38-PPP1R14A
Takes place in: cytosol
Where:
  Myosin phosphatase = complex of PPP1R12B, PPP1R12A, PPP1CB
  MLCP:p-T38-PPP1R14A = complex of Myosin phosphatase, phospho-CPI17 (PPP1R14A)
References, PMID: 15184667

Genes (sub-pathways included) (43): A0A8W4FCQ5, CDC25C, F1RTM6, H2AB2, H2AC14, H2AC18, H2AC20, H2AC6, H2AC8, H2AJ, H2AX, H2AZ2, H2BC11, H2BC12, H2BC21, H2BC26, H2BC5, H2BC8, H3-3A, H3C14, H3C4, H4C11, KDM1A, KDM4C, LOC100155267, NCOA2, PDPK1, PKN1, PKN2, PKN3, PPP1CB, PPP1R12A, PPP1R12B, PPP1R14A, RAC1, RHOA, RHOB, RHOC, SFN, YWHAB, YWHAE, YWHAG, YWHAH

Pathway: RHO GTPases activate PKNs
Reactome R-SSC-5625740

Parent pathway: RHO GTPase Effectors
Contains the pathways:
- Activated PKN1 stimulates transcription of AR (androgen receptor) regulated genes KLK2 and KLK3

References, PMID: 9175763, 9030526, 18429822, 24128008, 21749319, 9988689, 7673228, 21351730, 18006505, 11134534, 10467162, 12783890, 10619026, 14514689, 19723632, 10753910, 10924361